EMBL GEMs Altererythrobacter marensis KCTC 22370: Energy Metabolism
Organism: Altererythrobacter marensis KCTC 22370
3 reactions and 1 gene.
The model file names no subsystems; reactions are grouped by the subsystem or pathway that their identifiers have in BiGG, VMH, KEGG or MetaCyc, so a group may be only a fragment of its pathway.

- 2 Fe3+ [extracellular space] + Ubiquinol [cytosol] -> 2 Fe2+ [extracellular space] + 2 H+ [extracellular space] + Ubiquinone [cytosol]. Quinon:iron(III) oxidoreductase, no gene assigned.
- 2 H2 + NADP+ + Ferredoxin (oxidized form 4:2) <-> 3 H+ + NADPH + Ferredoxin (reduced form 4:2) in the cytosol. Ferredoxin NADPH linked hydrogenase, no gene assigned.
- 3 H+ [cytosol] + NADH [cytosol] + Ubiquinone [cytosol] -> NAD+ [cytosol] + 2 H+ [extracellular space] + Ubiquinol [cytosol]. NADH dehydrogenase, encoded by WP_047807268.1.